L-arginine biosynthesis in Herbidospora galbida

Class: Amino-acid biosynthesis. Proteins placed by automatic annotation (unreviewed entries).

Sub-pathway: N(2)-acetyl-L-ornithine from L-glutamate
Step 1 of 4: amino-acid N-acetyltransferase (EC 2.3.1.1); glutamate N-acetyltransferase (EC 2.3.1.35). Genes: argJ (FDA94_33230, A0A4U3M478)
  L-glutamate + acetyl-CoA = N-acetyl-L-glutamate + CoA + H(+) [RHEA:24292]
  N(2)-acetyl-L-ornithine + L-glutamate = N-acetyl-L-glutamate + L-ornithine [RHEA:15349]
Step 2 of 4: acetylglutamate kinase (EC 2.7.2.8). Genes: argB (FDA94_33235, A0A4U3M612)
  N-acetyl-L-glutamate + ATP = N-acetyl-L-glutamyl 5-phosphate + ADP [RHEA:14629]
Step 3 of 4: N-acetyl-gamma-glutamyl-phosphate reductase (EC 1.2.1.38). Genes: argC (FDA94_33225, A0A4U3M7U9), argC (FDA94_12355, A0A4U3MIZ9)
  N-acetyl-L-glutamate 5-semialdehyde + phosphate + NADP(+) = N-acetyl-L-glutamyl 5-phosphate + NADPH + H(+) [RHEA:21588]

Sub-pathway: carbamoyl phosphate from bicarbonate
Step 1 of 1: carbamoyl-phosphate synthase (glutamine-hydrolyzing) (EC 6.3.5.5). Genes: carA (FDA94_28200, A0A4U3M8E2)
  hydrogencarbonate + L-glutamine + 2 ATP + H2O = carbamoyl phosphate + L-glutamate + 2 ADP + phosphate + 2 H(+) [RHEA:18633]
  L-glutamine + H2O = L-glutamate + NH4(+) [RHEA:15889]
Step 1 of 1: carbamoyl-phosphate synthase (glutamine-hydrolyzing) (EC 6.3.5.5); carbamoyl-phosphate synthase (ammonia) (EC 6.3.4.16). Genes: carB (FDA94_28195, A0A4U3M989)
  hydrogencarbonate + L-glutamine + 2 ATP + H2O = carbamoyl phosphate + L-glutamate + 2 ADP + phosphate + 2 H(+) [RHEA:18633]
  hydrogencarbonate + NH4(+) + 2 ATP = carbamoyl phosphate + 2 ADP + phosphate + 2 H(+) [RHEA:18029]

Sub-pathway: L-arginine from L-ornithine and carbamoyl phosphate
Step 2 of 3: argininosuccinate synthase (EC 6.3.4.5). Genes: argG (FDA94_05110, A0A4U3MQN7)
  L-citrulline + L-aspartate + ATP = 2-(N(omega)-L-arginino)succinate + AMP + diphosphate + H(+) [RHEA:10932]
Step 3 of 3: argininosuccinate lyase (EC 4.3.2.1). Genes: argH (FDA94_33255, A0A4U3M4G5)
  2-(N(omega)-L-arginino)succinate = fumarate + L-arginine [RHEA:24020]

Not placed at a step:
Other members. Genes: FDA94_37775 (A0A4U3LNF1), argR (FDA94_33250, A0A4U3M5T8)
